XMP biosynthesis via de novo pathway in Acidiphilium cryptum JF-5

Class: Purine metabolism. Proteins placed by automatic annotation (unreviewed entries).

Sub-pathway: XMP from IMP
Step 1 of 1: IMP dehydrogenase (EC 1.1.1.205). Genes: guaB (Acry_1194, A5FXS4)
  IMP + NAD(+) + H2O = XMP + NADH + H(+) [RHEA:11708]
